A KEGG organism pathway
Organism: Luteibacter aegosomatis (Prokaryotes > Bacteria > other Gammaproteobacteria > Luteibacter)
The steps and any description are KEGG's general ones. This genome's genes are matched to them by orthology.
Only part of this genome's gene assignments is listed here.

Reactions
D-Xylulose <=> D-Xylulose 5-phosphate. ATP + D-Xylulose <=> ADP + D-Xylulose 5-phosphate (R01639, EC 2.7.1.17). Catalysed by xylulokinase: xylB (L2Y94_18050).
D-Glucose 1-phosphate => UDP-glucose. UTP + D-Glucose 1-phosphate <=> Diphosphate + UDP-glucose (R00289, EC 2.7.7.9). Catalysed by UTP--glucose-1-phosphate uridylyltransferase: galU (L2Y94_08390).
D-Xylose <=> D-Xylulose (R01432, EC 5.3.1.5). Catalysed by xylose isomerase: xylA (L2Y94_18055).
D-Ribulose 5-phosphate <=> D-Xylulose 5-phosphate (R01529, EC 5.1.3.1). Catalysed by ribulose-phosphate 3-epimerase: rpe (L2Y94_03135).

This pathway is Pentose and glucuronate interconversions - Luteibacter aegosomatis.
KEGG pathway laeg00040
Class: Metabolism > Carbohydrate metabolism
